Organism: Helicobacter marmotae. Proteins placed by automatic annotation (unreviewed entries).

Sub-pathway: prephenate from chorismate
Step 1 of 1: chorismate mutase (EC 5.4.99.5); prephenate dehydratase (EC 4.2.1.51). Genes: CQA63_00105 (A0A3D8I722)
  chorismate = prephenate [RHEA:13897]
  prephenate + H(+) = 3-phenylpyruvate + CO2 + H2O [RHEA:21648]

Pathway: prephenate biosynthesis (metabolic intermediate biosynthesis) in Helicobacter marmotae.
